L-leucine biosynthesis in Calditerricola satsumensis

Class: Amino-acid biosynthesis. Proteins placed by automatic annotation (unreviewed entries).

Sub-pathway: L-leucine from 3-methyl-2-oxobutanoate
Step 1 of 4: 2-isopropylmalate synthase (EC 2.3.3.13). Genes: leuA (GCM10007043_20690, A0A8J3BG11)
  3-methyl-2-oxobutanoate + acetyl-CoA + H2O = (2S)-2-isopropylmalate + CoA + H(+) [RHEA:21524]
Step 2 of 4: 3-isopropylmalate dehydratase (EC 4.2.1.33). Genes: leuD (GCM10007043_00570, A0A8J3F906), leuC (GCM10007043_00580, A0A8J3FA33)
  (2R,3S)-3-isopropylmalate = (2S)-2-isopropylmalate [RHEA:32287]
Step 3 of 4: 3-isopropylmalate dehydrogenase (EC 1.1.1.85). Genes: leuB (GCM10007043_20700, A0A8J3FBW9)
  (2R,3S)-3-isopropylmalate + NAD(+) = 4-methyl-2-oxopentanoate + CO2 + NADH [RHEA:32271]
Step 4 of 4: branched-chain-amino-acid transaminase (EC 2.6.1.42). Genes: ilvE (GCM10007043_14690, A0A8J3BGA9)
  L-leucine + 2-oxoglutarate = 4-methyl-2-oxopentanoate + L-glutamate [RHEA:18321]
  L-isoleucine + 2-oxoglutarate = (S)-3-methyl-2-oxopentanoate + L-glutamate [RHEA:24801]
  L-valine + 2-oxoglutarate = 3-methyl-2-oxobutanoate + L-glutamate [RHEA:24813]
Step 4 of 4: branched-chain-amino-acid transaminase (EC 2.6.1.42). Genes: ilvE (GCM10007043_22850, A0A8J3BHE6)
  L-valine + 2-oxoglutarate = 3-methyl-2-oxobutanoate + L-glutamate [RHEA:24813]
  L-isoleucine + 2-oxoglutarate = (S)-3-methyl-2-oxopentanoate + L-glutamate [RHEA:24801]
  L-leucine + 2-oxoglutarate = 4-methyl-2-oxopentanoate + L-glutamate [RHEA:18321]
